Peptidoglycan recycling in Paenochrobactrum gallinarii

Class: Cell wall biogenesis. Proteins placed by automatic annotation (unreviewed entries).

Member: anhydro-N-acetylmuramic acid kinase (EC 2.7.1.170). Genes: anmK (FHS77_002428, A0A841M6H0)
  1,6-anhydro-N-acetyl-beta-muramate + ATP + H2O = N-acetyl-D-muramate 6-phosphate + ADP + H(+) [RHEA:24952]
Member: N-acetylmuramic acid 6-phosphate etherase (EC 4.2.1.126). Genes: murQ (FHS77_002434, A0A841LZD4)
  N-acetyl-D-muramate 6-phosphate + H2O = N-acetyl-D-glucosamine 6-phosphate + (R)-lactate [RHEA:26410]
